Hypericibacter-adhaerens (paromita98/RECONSTRUCTION-OF-GENOME-SCALE-METABOLIC-MODEL): chlorobenzene degradation
Organism: Hypericibacter adhaerens
4 reactions.

1. rxn04646, EC 1.14.12.26
   H+ + O2 + NADH + Trichlorobenzene A -> NAD + 3,4,6-Trichloro-cis-1,2-dihydroxycyclohexa-3,5-diene  (cytosol)

2. rxn04671, EC 1.14.12.26
   H+ + O2 + NADH + Chlorobenzene -> NAD + 3-Chloro-cis-1,2-dihydroxycyclohexa-3,5-diene  (cytosol)

3. RXN-9853, EC 1.14.12.26
   H+ + O2 + NADH + 1,3-Dichlorobenzene -> NAD + (1R,2S)-3,5-dichlorocyclohexa-3,5-diene-1,2-diol  (cytosol)

4. RXN-9878, EC 1.14.12.26
   H+ + O2 + NADH + o-Dichlorobenzene -> NAD + (1R,2S)-3,4-dichlorocyclohexa-3,5-diene-1,2-diol  (cytosol)